Myo-inositol degradation into D-glucuronate in Botrytis tulipae

Class: Polyol metabolism. Proteins placed by automatic annotation (unreviewed entries).

Sub-pathway: D-glucuronate from myo-inositol
Step 1 of 1: inositol oxygenase (EC 1.13.99.1). Genes: BTUL_0028g00170 (A0A4Z1F5H2)
  myo-inositol + O2 = D-glucuronate + H2O + H(+) [RHEA:23696]
